Folate polyglutamylation II

Organism: Fragaria vesca
Source: Plant Reactome R-FVE-1119484; GO: tetrahydrofolylpolyglutamate biosynthetic process (GO:0046901)

Inferred computationally, by protein orthology, from the curated rice pathway; names of forms and residue numbers follow that pathway's proteins.

Parent pathway: Cofactor biosyntheses

Steps in order:

1. Folatepolyglutamate(n)
Inputs: a folylpolyglutamate(n+1)
Outputs: L-Glu + a folylpolyglutamate(n)
Takes place in: cytosol
Catalyst: mrna27292.1-v1.0-hybrid, gamma-glutamyl-peptidase activity (EC 3.4.19.9)
Where:
  L-Glu = L-glutamate(1-)
Leads to: step 2

2. a folylpolyglutamate(n)+L-glutamate+ATP->a folylpolyglutamate(n+1)+phosphate+ADP
Inputs: a folylpolyglutamate(n) + L-Glu + ATP
Outputs: a folylpolyglutamate(n+1) + Pi + ADP
Takes place in: cytosol
Catalyst: Tetrahydrofolate synthase., tetrahydrofolylpolyglutamate synthase activity (EC 6.3.2.17)
Where:
  Tetrahydrofolate synthase. = any of mrna20857.1-v1.0-hybrid, mrna13111.1-v1.0-hybrid
Leads to: step 1

Genes (3): mrna13111.1-v1.0-hybrid, mrna20857.1-v1.0-hybrid, mrna27292.1-v1.0-hybrid